Organism: Limosilactobacillus coleohominis 101-4-CHN. Proteins placed by automatic annotation (unreviewed entries).

Other members. Genes: HMPREF0501_00263 (C7XU97)

Pathway: 1-deoxy-D-xylulose 5-phosphate biosynthesis (metabolic intermediate biosynthesis) in Limosilactobacillus coleohominis 101-4-CHN.
